One subsystem of EMBL GEMs Bacillus ndiopicus, a genome-scale metabolic model of Bacillus ndiopicus: 3 reactions and 2 genes.
The model file names no subsystems; reactions are grouped by the subsystem or pathway that their identifiers have in BiGG, VMH, KEGG or MetaCyc, so a group may be only a fragment of its pathway.

1. Glycerate kinase, EC 2.7.1.31
   ATP + (R)-Glycerate → 3-Phospho-D-glycerate + ADP + H+  (cytosol)
   Genes: WP_042473571.1

2. Glycolate dehydrogenase (NAD), EC 1.1.1.79
   Glyoxylate + H+ + NADH → Glycolate + NAD+  (cytosol)
   Genes: WP_042471620.1

3. Glycolate dehydrogenase (NADP), EC 1.1.1.79
   Glyoxylate + H+ + NADPH → Glycolate + NADP+  (cytosol)
   Genes: WP_042471620.1

Subsystem: Glyoxylate Metabolism